# RNA processing > pre-mRNA splicing > U1/U2/U4/U5-associated Sm accessory ribonucleoprotein complex

Organism: Trochodendron aralioides
Source: MapMan bin assignment (PLAZA 5.0)

RNA processing > pre-mRNA splicing > U1/U2/U4/U5-associated Sm accessory ribonucleoprotein complex > component Sm-B (1):
TAR633G2348

RNA processing > pre-mRNA splicing > U1/U2/U4/U5-associated Sm accessory ribonucleoprotein complex > component Sm-D1 (2):
TAR626G0272, TAR627G0859

RNA processing > pre-mRNA splicing > U1/U2/U4/U5-associated Sm accessory ribonucleoprotein complex > component Sm-D2 (3):
TAR362G1299, TAR365G0771, TAR633G0971

RNA processing > pre-mRNA splicing > U1/U2/U4/U5-associated Sm accessory ribonucleoprotein complex > component Sm-D3 (2):
TAR628G0460 TAR381G1070

RNA processing > pre-mRNA splicing > U1/U2/U4/U5-associated Sm accessory ribonucleoprotein complex > component Sm-E (3):
- TAR383G1055
- TAR626G0766
- TAR636G2407

RNA processing > pre-mRNA splicing > U1/U2/U4/U5-associated Sm accessory ribonucleoprotein complex > component Sm-F (3):
TAR383G0267, TAR625G1499, TAR636G3040

RNA processing > pre-mRNA splicing > U1/U2/U4/U5-associated Sm accessory ribonucleoprotein complex > component Sm-G (2):
- TAR369G0336
- TAR623G0901

Identifier: 16.2.2
Parent bin: RNA processing > pre-mRNA splicing
Child terms with annotated genes: RNA processing > pre-mRNA splicing > U1/U2/U4/U5-associated Sm accessory ribonucleoprotein complex > component Sm-B (1); RNA processing > pre-mRNA splicing > U1/U2/U4/U5-associated Sm accessory ribonucleoprotein complex > component Sm-D1 (2); RNA processing > pre-mRNA splicing > U1/U2/U4/U5-associated Sm accessory ribonucleoprotein complex > component Sm-D2 (3); RNA processing > pre-mRNA splicing > U1/U2/U4/U5-associated Sm accessory ribonucleoprotein complex > component Sm-D3 (2); RNA processing > pre-mRNA splicing > U1/U2/U4/U5-associated Sm accessory ribonucleoprotein complex > component Sm-E (3); RNA processing > pre-mRNA splicing > U1/U2/U4/U5-associated Sm accessory ribonucleoprotein complex > component Sm-F (3); RNA processing > pre-mRNA splicing > U1/U2/U4/U5-associated Sm accessory ribonucleoprotein complex > component Sm-G (2)
